Betaine biosynthesis via choline pathway in Thetidibacter halocola

Class: Amine and polyamine biosynthesis. Proteins placed by automatic annotation (unreviewed entries).

Sub-pathway: betaine aldehyde from choline (cytochrome c reductase route)
Step 1 of 1: choline dehydrogenase (EC 1.1.99.1). Genes: betA (KB874_06655, A0A8J8B943)
  choline + A = betaine aldehyde + AH2 [RHEA:17433]
